# Cutin, suberine and wax biosynthesis - Prescottella equi
KEGG pathway req00073
Organism: Prescottella equi (Prokaryotes > Bacteria > Actinomycetota > Prescottella)
Projected from a reference pathway through KEGG orthologs, so not all of it need apply to this organism.
Class: Metabolism > Lipid metabolism

[Reactions]
Long-chain acyl-CoA + Primary alcohol => Wax ester. Long-chain acyl-CoA + Long-chain alcohol <=> CoA + Wax ester (R13459, EC 2.3.1.75). Catalysed by wax synthase / diacylglycerol O-acyltransferase: REQ_01690, REQ_16790, REQ_20560, REQ_33280, REQ_40870.
Long-chain acyl-CoA => Long-chain alcohol. Long-chain acyl-CoA + 2 NADPH + 2 H+ <=> Long-chain alcohol + 2 NADP+ + CoA (R10104, EC 1.2.1.84). Catalysed by alcohol-forming fatty acyl-CoA reductase: REQ_34740.
